Vitamin B6 metabolism in Bifidobacterium adolescentis ERR1022366
Subsystem of AGORA2 Bifidobacterium adolescentis ERR1022366, a genome-scale metabolic model of Bifidobacterium adolescentis ERR1022366, version 2.01. It holds 8 reactions and 6 genes.

1. Erythrose 4-phosphate dehydrogenase (E4PD), EC 1.2.1.72
   D-Erythrose 4-phosphate + H2O + NAD+ <=> 4-Phospho-D-erythronate + 2 H+ + NADH  (cytosol)
   Genes: ERR1022366.contigs.RAST.CDS.509

2. Pyridoxine biosynthesis glutamine amidotransferase (PLPS), EC 2.4.2.-
   Glyceraldehyde 3-phosphate + L-glutamine + D-ribulose 5-phosphate(2-) => L-glutamate + 3 H2O + H+ + phosphate + Pyridoxal 5-phosphate  (cytosol)
   Genes: ERR1022366.contigs.RAST.CDS.291 or ERR1022366.contigs.RAST.CDS.292

3. O-Phospho-4-hydroxy-L-threonine:2-oxoglutarate aminotransferase (OHPBAT), EC 2.6.1.52
   L-glutamate + 2-Oxo-3-hydroxy-4-phosphobutanoate <=> 2-Oxoglutarate + O-Phospho-4-hydroxy-L-threonine  (cytosol)
   Genes: ERR1022366.contigs.RAST.CDS.1216

4. 4-Hydroxy-L-threonine synthase (4HTHRS), EC 4.2.3.1
   H2O + O-Phospho-4-hydroxy-L-threonine => 4-Hydroxy-L-threonine + phosphate  (cytosol)
   Genes: ERR1022366.contigs.RAST.CDS.548

5. Pyridoxamine Kinase (PYDAMK), EC 2.7.1.35
   ATP + Pyridoxamine => ADP + H+ + Pyridoxamine 5-phosphate  (cytosol)
   Genes: ERR1022366.contigs.RAST.CDS.1457

6. Pyridoxine Kinase (PYDXNK), EC 2.7.1.35
   ATP + Pyridoxine => ADP + H+ + Pyridoxine 5-phosphate  (cytosol)
   Genes: ERR1022366.contigs.RAST.CDS.1457

7. r0389i
   O2 + Pyridoxine => Hydrogen peroxide + Pyridoxal  (cytosol)

8. Pyridoxal Kinase (PYDXK), EC 2.7.1.35
   ATP + Pyridoxal => ADP + H+ + Pyridoxal 5-phosphate  (cytosol)
   Genes: ERR1022366.contigs.RAST.CDS.1457